A KEGG organism pathway
Organism: Kaistella sp. 97-N-M2 (Prokaryotes > Bacteria > Bacteroidota > Kaistella)
Projected from a reference pathway through KEGG orthologs, so not all of it need apply to this organism.
Only part of this genome's gene assignments is listed here.

Reactions
* 15-cis-Phytoene => all-trans-Phytofluene. 15-cis-Phytoene + Acceptor <=> all-trans-Phytofluene + Reduced acceptor (R09692, EC 1.3.99.28, 1.3.99.29, 1.3.99.31). Catalysed by phytoene desaturase: crtI (L0B70_00710).
* all-trans-Phytofluene => all-trans-zeta-Carotene. all-trans-Phytofluene + Acceptor <=> all-trans-zeta-Carotene + Reduced acceptor (R04787, EC 1.3.99.28, 1.3.99.29, 1.3.99.31). Catalysed by phytoene desaturase: crtI.
* all-trans-zeta-Carotene => all-trans-Neurosporene. all-trans-zeta-Carotene + Reduced acceptor + Oxygen <=> all-trans-Neurosporene + 2 H2O + Acceptor (R04798, EC 1.3.99.26, 1.3.99.28, 1.3.99.31). Catalysed by phytoene desaturase: crtI.
* all-trans-Neurosporene => Lycopene. all-trans-Neurosporene + Reduced acceptor + Oxygen <=> Lycopene + Acceptor + 2 H2O (R04800, EC 1.3.99.26, 1.3.99.31). Catalysed by phytoene desaturase: crtI.

This pathway is Carotenoid biosynthesis - Kaistella sp. 97-N-M2.
KEGG pathway kaq00906
Class: Metabolism > Metabolism of terpenoids and polyketides
